Trehalose biosynthesis in Pseudonocardia autotrophica

Class: Glycan biosynthesis. Proteins placed by automatic annotation (unreviewed entries).

Member: trehalose-phosphatase (EC 3.1.3.12). Genes: otsB (BG845_00021, A0A1Y2N8V0)
  alpha,alpha-trehalose 6-phosphate + H2O = alpha,alpha-trehalose + phosphate [RHEA:23420]
Other members. Genes: treZ (BG845_02798, A0A1Y2MYV4)
